Pyruvate metabolism in Deinococcus deserti VCD115
Subsystem of EMBL GEMs Deinococcus deserti VCD115, a genome-scale metabolic model of Deinococcus deserti VCD115. It holds 7 reactions and 9 genes.
The model file names no subsystems; reactions are grouped by the subsystem or pathway that their identifiers have in BiGG, VMH, KEGG or MetaCyc, so a group may be only a fragment of its pathway.

reaction | equation | compartment | EC | gene rule | PMID
Acetate kinase | Acetate + ATP <=> Acetyl phosphate + ADP | cytosol | 2.7.2.15 | WP_012694477.1 | -
Phosphotransacetylase | Acetyl-CoA + Phosphate <=> Acetyl phosphate + CoA | cytosol | 2.3.1.8 | WP_012694478.1 | -
Acetyl-CoA synthetase | Acetate + ATP + CoA => Acetyl-CoA + AMP + Diphosphate | cytosol | 6.2.1.1 | WP_012692563.1 or WP_041227282.1 | -
D-Lactaldehyde NAD+ oxidoreductase (glutathione-formylating) | Reduced glutathione + D-Lactaldehyde + NAD+ <=> H+ + (R)-S-Lactoylglutathione + NADH | cytosol | - | WP_012693821.1 | -
Sodium transport out via ABC system | ATP [cytosol] + H2O [cytosol] + Sodium [cytosol] => ADP [cytosol] + H+ [cytosol] + Phosphate [cytosol] + Sodium [extracellular space] | several | 3.6.3.15, 3.6.3.7 | WP_012693588.1 and WP_041227522.1 | -
Alcohol dehydrogenase  reverse rxn  acetaldehyde   ethanol | Acetaldehyde + H+ + NADH => Ethanol + NAD+ | cytosol | 1.1.1.71 | WP_012692300.1 or WP_012693226.1 | -
Alcohol dehydrogenase (ethanol) | Ethanol + NAD+ <=> Acetaldehyde + H+ + NADH | cytosol | 1.1.1.71 | WP_012692300.1 or WP_012693226.1 | -

Genes: WP_012694477.1, WP_012692563.1, WP_041227282.1, WP_012692300.1, WP_012693226.1, WP_012693821.1, WP_012693588.1, WP_041227522.1, WP_012694478.1